A KEGG organism pathway
Organism: Pseudomonas cremoricolorata (Prokaryotes > Bacteria > other Gammaproteobacteria > Pseudomonas)
Derived from the reference map by orthology, which does not show that the pathway is active here.

Reactions:
* L-Alanine <=> D-Alanine (R00401, EC 5.1.1.1). Catalysed by alanine racemase: alr (LK03_05430).
* D-Alanine => D-Alanyl-D-alanine. ATP + 2 D-Alanine <=> ADP + Orthophosphate + D-Alanyl-D-alanine (R01150, EC 6.3.2.4). Catalysed by D-alanine-D-alanine ligase: LK03_10100.
* D-Alanine => O-D-Alanyl-poly(ribitol phosphate). ATP + D-Alanine + Poly(ribitol phosphate) <=> AMP + Diphosphate + O-D-Alanyl-poly(ribitol phosphate) (R02718, EC 6.1.1.13). Catalysed by D-alanine--poly(phosphoribitol) ligase subunit 1: LK03_05900; D-alanine--poly(phosphoribitol) ligase subunit 2: LK03_05895.
* D-Glutamine => D-Glutamate. D-Glutamine + H2O <=> D-Glutamate + Ammonia (R01579, EC 3.5.1.38). Catalysed by glutamin-(asparagin-)ase: LK03_16270.
* D-Glutamate => UDP-N-acetylmuramoyl-L-alanyl-D-glutamate. ATP + UDP-N-acetylmuramoyl-L-alanine + D-Glutamate <=> ADP + Orthophosphate + UDP-N-acetylmuramoyl-L-alanyl-D-glutamate (R02783, EC 6.3.2.9). Catalysed by UDP-N-acetylmuramoylalanine--D-glutamate ligase: murD (LK03_10080).
* L-Glutamate <=> D-Glutamate (R00260, EC 5.1.1.3). Catalysed by glutamate racemase: LK03_09335.
* D-Phenylalanine => Phenylpyruvate. D-Phenylalanine + H2O + Quinone <=> Phenylpyruvate + Ammonia + Hydroquinone (R01374, EC 1.4.5.1). Catalysed by D-amino-acid dehydrogenase: LK03_05435.
* LL-2,6-Diaminoheptanedioate <=> meso-2,6-Diaminoheptanedioate (R02735, EC 5.1.1.7). Catalysed by diaminopimelate epimerase: LK03_06820.
* meso-2,6-Diaminoheptanedioate => L-Lysine. meso-2,6-Diaminoheptanedioate <=> L-Lysine + CO2 (R00451, EC 4.1.1.20). Catalysed by diaminopimelate decarboxylase: LK03_06825.

Compounds on the reference map, across all species:
Pyruvate; L-Glutamate; 2-Oxoglutarate; Oxaloacetate; Glycine; L-Alanine; L-Lysine; L-Aspartate; L-Arginine; L-Glutamine; L-Serine; L-Methionine; L-Ornithine; L-Phenylalanine; Acetaldehyde; L-Cysteine; D-Alanine; Putrescine; L-Histidine; L-Proline; Phenylpyruvate; L-Threonine; D-Glutamate; D-Aspartate; 5-Aminopentanoate; 2,5-Dioxopentanoate; D-Ornithine; N-Acetyl-L-glutamate; LL-2,6-Diaminoheptanedioate; meso-2,6-Diaminoheptanedioate; UDP-N-acetylmuramoyl-L-alanyl-D-glutamate; D-Lysine; D-Serine; D-Proline; D-Arginine; D-Cysteine; D-Glutamine; D-Threonine; D-Methionine; D-Alanyl-D-alanine; 5-Amino-2-oxopentanoic acid; Hydroxyproline; 4-Methylthio-2-oxobutanoic acid; Bacitracin; Cadaverine; D-Lombricine; 5-Oxo-D-proline; D-Phenylalanine; N-Phospho-D-lombricine; 6-Amino-2-oxohexanoate; 2-Amino-4-oxopentanoic acid; cis-4-Hydroxy-D-proline; 1-Pyrroline-2-carboxylate; 5-Guanidino-2-oxopentanoate; 5-D-Glutamyl-D-glutamyl-peptide; (2R,4S)-2,4-Diaminopentanoate; O-D-Alanyl-poly(ribitol phosphate); 1-Pyrroline-4-hydroxy-2-carboxylate; D-Alanyl-alanyl-poly(glycerolphosphate); (2R,5S)-2,5-Diaminohexanoate; N-Acetyl-D-phenylalanine; 2-Amino-5-oxohexanoate; Linatine; 2-Oxo-4-hydroxy-5-aminovalerate; Pyrrole-2-carboxylate; D-Histidine; Staphylopine; (2S)-2-Amino-4-{[(1R)-1-carboxy-2-(1H-imidazol-4-yl)ethyl]amino}butanoate; N-Acetyl-D-glutamate

Name of this pathway: D-Amino acid metabolism - Pseudomonas cremoricolorata
KEGG pathway psw00470
Class: Metabolism > Metabolism of other amino acids

Related pathways:
* Glycolysis / Gluconeogenesis; Citrate cycle (TCA cycle); Alanine, aspartate and glutamate metabolism; Glycine, serine and threonine metabolism; Cysteine and methionine metabolism; Lysine biosynthesis; Lysine degradation; Arginine and proline metabolism; Histidine metabolism; Phenylalanine metabolism; Peptidoglycan biosynthesis; Pyruvate metabolism
